# RNA processing > pre-mRNA splicing > U2-type-intron-specific major spliceosome > U2 small nuclear ribonucleoprotein particle (snRNP)

Organism: Daucus carota
Source: MapMan bin assignment (PLAZA 5.0)

RNA processing > pre-mRNA splicing > U2-type-intron-specific major spliceosome > U2 small nuclear ribonucleoprotein particle (snRNP) > protein factor (U2A) (1):
- DCAR_021388

RNA processing > pre-mRNA splicing > U2-type-intron-specific major spliceosome > U2 small nuclear ribonucleoprotein particle (snRNP) > snRNP-associated protein (SR140) (1):
DCAR_004512

RNA processing > pre-mRNA splicing > U2-type-intron-specific major spliceosome > U2 small nuclear ribonucleoprotein particle (snRNP) > U2AF pre-RNA splicing auxiliary factor heterodimer (5):
DCAR_015481 DCAR_017245 DCAR_020780 DCAR_025929 DCAR_028095

RNA processing > pre-mRNA splicing > U2-type-intron-specific major spliceosome > U2 small nuclear ribonucleoprotein particle (snRNP) > protein factor (U2B) (2):
- DCAR_005705
- DCAR_002946

RNA processing > pre-mRNA splicing > U2-type-intron-specific major spliceosome > U2 small nuclear ribonucleoprotein particle (snRNP) > splicing factor 3A complex (3):
- DCAR_020804
- DCAR_009017
- DCAR_026768

RNA processing > pre-mRNA splicing > U2-type-intron-specific major spliceosome > U2 small nuclear ribonucleoprotein particle (snRNP) > splicing factor 3B complex (12):
- DCAR_024259
- DCAR_025927
- DCAR_017867
- DCAR_025996
- DCAR_024485
- DCAR_015231
- DCAR_004112
- DCAR_028101
- DCAR_001736
- DCAR_026292
- DCAR_026599
- DCAR_019162

RNA processing > pre-mRNA splicing > U2-type-intron-specific major spliceosome > U2 small nuclear ribonucleoprotein particle (snRNP) > pre-mRNA splicing factor (PHF5) (3):
DCAR_018691, DCAR_007369, DCAR_007368

RNA processing > pre-mRNA splicing > U2-type-intron-specific major spliceosome > U2 small nuclear ribonucleoprotein particle (snRNP) > pre-mRNA splicing factor (SPF31) (1):
DCAR_014060

RNA processing > pre-mRNA splicing > U2-type-intron-specific major spliceosome > U2 small nuclear ribonucleoprotein particle (snRNP) > pre-mRNA splicing factor (SFPS/DRT111) (1):
DCAR_027864

RNA processing > pre-mRNA splicing > U2-type-intron-specific major spliceosome > U2 small nuclear ribonucleoprotein particle (snRNP) > pre-mRNA splicing factor (SF1) (6):
- DCAR_009362
- DCAR_008506
- DCAR_006843
- DCAR_009360
- DCAR_004968
- DCAR_017463

Identifier: 16.2.1.2
Parent bin: RNA processing > pre-mRNA splicing > U2-type-intron-specific major spliceosome
Child terms with annotated genes: RNA processing > pre-mRNA splicing > U2-type-intron-specific major spliceosome > U2 small nuclear ribonucleoprotein particle (snRNP) > protein factor (U2A) (1); RNA processing > pre-mRNA splicing > U2-type-intron-specific major spliceosome > U2 small nuclear ribonucleoprotein particle (snRNP) > snRNP-associated protein (SR140) (1); RNA processing > pre-mRNA splicing > U2-type-intron-specific major spliceosome > U2 small nuclear ribonucleoprotein particle (snRNP) > U2AF pre-RNA splicing auxiliary factor heterodimer (5); RNA processing > pre-mRNA splicing > U2-type-intron-specific major spliceosome > U2 small nuclear ribonucleoprotein particle (snRNP) > protein factor (U2B) (2); RNA processing > pre-mRNA splicing > U2-type-intron-specific major spliceosome > U2 small nuclear ribonucleoprotein particle (snRNP) > splicing factor 3A complex (3); RNA processing > pre-mRNA splicing > U2-type-intron-specific major spliceosome > U2 small nuclear ribonucleoprotein particle (snRNP) > splicing factor 3B complex (12); RNA processing > pre-mRNA splicing > U2-type-intron-specific major spliceosome > U2 small nuclear ribonucleoprotein particle (snRNP) > pre-mRNA splicing factor (PHF5) (3); RNA processing > pre-mRNA splicing > U2-type-intron-specific major spliceosome > U2 small nuclear ribonucleoprotein particle (snRNP) > pre-mRNA splicing factor (SPF31) (1); RNA processing > pre-mRNA splicing > U2-type-intron-specific major spliceosome > U2 small nuclear ribonucleoprotein particle (snRNP) > pre-mRNA splicing factor (SFPS/DRT111) (1); RNA processing > pre-mRNA splicing > U2-type-intron-specific major spliceosome > U2 small nuclear ribonucleoprotein particle (snRNP) > pre-mRNA splicing factor (SF1) (6)
